Folate biosynthesis - Streptomonospora litoralis
KEGG pathway strr00790
Organism: Streptomonospora litoralis (Prokaryotes > Bacteria > Actinomycetota > Streptomonospora)
Projected from a reference pathway through KEGG orthologs, so not all of it need apply to this organism.
Class: Metabolism > Metabolism of cofactors and vitamins

[Tetrahydrofolate biosynthesis, GTP => THF (module M00126, partly present)]
1) GTP => Formamidopyrimidine nucleoside triphosphate. GTP + H2O <=> Formamidopyrimidine nucleoside triphosphate (R00428, EC 3.5.4.16). Catalysed by GTP cyclohydrolase IA: folE (EKD16_21645).
2) Formamidopyrimidine nucleoside triphosphate => 2,5-Diaminopyrimidine nucleoside triphosphate. Formamidopyrimidine nucleoside triphosphate + H2O <=> 2,5-Diaminopyrimidine nucleoside triphosphate + Formate (R05046, EC 3.5.4.16). Catalysed by GTP cyclohydrolase IA: folE.
3) 2,5-Diaminopyrimidine nucleoside triphosphate <=> 2,5-Diamino-6-(5'-triphosphoryl-3',4'-trihydroxy-2'-oxopentyl)-amino-4-oxopyrimidine (R05048, EC 3.5.4.16). Catalysed by GTP cyclohydrolase IA: folE.
4) 2,5-Diamino-6-(5'-triphosphoryl-3',4'-trihydroxy-2'-oxopentyl)-amino-4-oxopyrimidine => 7,8-Dihydroneopterin 3'-triphosphate. 7,8-Dihydroneopterin 3'-triphosphate + H2O <=> 2,5-Diamino-6-(5'-triphosphoryl-3',4'-trihydroxy-2'-oxopentyl)-amino-4-oxopyrimidine (R04639, EC 3.5.4.16). Catalysed by GTP cyclohydrolase IA: folE.
5) 7,8-Dihydroneopterin 3'-triphosphate => Dihydroneopterin phosphate. 7,8-Dihydroneopterin 3'-triphosphate + H2O <=> Dihydroneopterin phosphate + Diphosphate (R04638, EC 3.6.1.67). Catalysed by dihydroneopterin triphosphate diphosphatase: nudB (EKD16_21930).
6) Dihydroneopterin phosphate => 7,8-Dihydroneopterin. Reaction R04621. No gene is listed for this step.
- Alternative to steps 5-6: 7,8-Dihydroneopterin 3'-triphosphate => 7,8-Dihydroneopterin. 7,8-Dihydroneopterin 3'-triphosphate + 3 H2O <=> 7,8-Dihydroneopterin + 3 Orthophosphate (R04620, EC 3.1.3.1). Catalysed by alkaline phosphatase D: phoD1 (EKD16_03465), phoD2 (EKD16_11595).
7) 7,8-Dihydroneopterin => 6-(Hydroxymethyl)-7,8-dihydropterin. 7,8-Dihydroneopterin <=> Glycolaldehyde + 6-(Hydroxymethyl)-7,8-dihydropterin (R03504, EC 4.1.2.25). Catalysed by 7,8-dihydroneopterin aldolase/epimerase/oxygenase: folB (EKD16_21630).
8) 6-(Hydroxymethyl)-7,8-dihydropterin => 6-Hydroxymethyl-7,8-dihydropterin diphosphate. ATP + 6-(Hydroxymethyl)-7,8-dihydropterin <=> AMP + 6-Hydroxymethyl-7,8-dihydropterin diphosphate (R03503, EC 2.7.6.3). Catalysed by 2-amino-4-hydroxy-6-hydroxymethyldihydropteridine diphosphokinase: sulD (EKD16_21625).
9) From the product of step 7: 6-(Hydroxymethyl)-7,8-dihydropterin => Dihydropteroate. 6-(Hydroxymethyl)-7,8-dihydropterin + 4-Aminobenzoate <=> Dihydropteroate + H2O (R03066, EC 2.5.1.15). Catalysed by dihydropteroate synthase: folP1 (EKD16_11585), folP2 (EKD16_21640).
10) From the product of step 8: 6-Hydroxymethyl-7,8-dihydropterin diphosphate => Dihydropteroate. 6-Hydroxymethyl-7,8-dihydropterin diphosphate + 4-Aminobenzoate <=> Diphosphate + Dihydropteroate (R03067, EC 2.5.1.15). Catalysed by dihydropteroate synthase: folP1, folP2.
11) Dihydropteroate => Dihydrofolate. ATP + Dihydropteroate + L-Glutamate <=> ADP + Orthophosphate + Dihydrofolate (R02237, EC 6.3.2.12, 6.3.2.17). Catalysed by dihydrofolate synthase / folylpolyglutamate synthase: fgs1 (EKD16_08640), fgs2 (EKD16_17895).
12) Dihydrofolate <=> Tetrahydrofolate. Reaction R00936 or R00939. No gene is listed for this step.

[Molybdenum cofactor biosynthesis, GTP => molybdenum cofactor (module M00880, partly present)]
1) GTP => (8S)-3',8-Cyclo-7,8-dihydroguanosine 5'-triphosphate. GTP + S-Adenosyl-L-methionine + Reduced acceptor <=> (8S)-3',8-Cyclo-7,8-dihydroguanosine 5'-triphosphate + 5'-Deoxyadenosine + L-Methionine + Acceptor (R09394, EC 4.1.99.22). Catalysed by GTP 3',8-cyclase: moaA (EKD16_11520).
2) (8S)-3',8-Cyclo-7,8-dihydroguanosine 5'-triphosphate => Precursor Z. (8S)-3',8-Cyclo-7,8-dihydroguanosine 5'-triphosphate + H2O <=> Precursor Z + Diphosphate (R11372, EC 4.6.1.17). Catalysed by cyclic pyranopterin monophosphate synthase: moaC2 (EKD16_20500).
3) Precursor Z => Molybdopterin. Precursor Z + 2 Thiocarboxy-[sulfur-carrier protein] <=> Molybdopterin + 2 Sulfur-carrier protein (R09395, EC 2.8.1.12). Catalysed by molybdopterin synthase catalytic subunit: moaE1 (EKD16_04215).
4) Molybdopterin => Adenylated molybdopterin. Reaction R09726. No gene is listed for this step.
5) Adenylated molybdopterin => Molybdoenzyme molybdenum cofactor. Adenylated molybdopterin + Molybdate <=> Molybdoenzyme molybdenum cofactor + AMP + H2O (R09735, EC 2.10.1.1). Catalysed by molybdopterin molybdotransferase: moeA1 (EKD16_15390), moeA2 (EKD16_20505).

[Further reactions]
- GTP => 2,5-Diamino-6-(5-phospho-D-ribosylamino)pyrimidin-4(3H)-one. GTP + 4 H2O <=> Formate + 2,5-Diamino-6-(5-phospho-D-ribosylamino)pyrimidin-4(3H)-one + 2 Orthophosphate (R00425, EC 3.5.4.25). Catalysed by 3,4-dihydroxy 2-butanone 4-phosphate synthase / GTP cyclohydrolase II: ribBA (EKD16_10360).
- 7,8-Dihydroneopterin => 7,8-Dihydroxanthopterin. 7,8-Dihydroneopterin + Oxygen <=> 7,8-Dihydroxanthopterin + Formate + Glycolaldehyde (R11037, EC 1.13.11.81). Catalysed by 7,8-dihydroneopterin aldolase/epimerase/oxygenase: folB.
- 7,8-Dihydroneopterin <=> 7,8-Dihydromonapterin (R11073, EC 5.1.99.8). Catalysed by 7,8-dihydroneopterin aldolase/epimerase/oxygenase: folB.
- Tetrahydrofolate <=> THF-L-glutamate. ATP + Tetrahydrofolate + L-Glutamate <=> ADP + Orthophosphate + THF-L-glutamate (R00942, EC 6.3.2.17). Catalysed by dihydrofolate synthase / folylpolyglutamate synthase: fgs1, fgs2.
- 4a-Hydroxytetrahydrobiopterin => Dihydrobiopterin. 4a-Hydroxytetrahydrobiopterin <=> Dihydrobiopterin + H2O (R04734, EC 4.2.1.96). Catalysed by 4a-hydroxytetrahydrobiopterin dehydratase: EKD16_12365.
- Molybdoenzyme molybdenum cofactor => Guanylyl molybdenum cofactor. Molybdoenzyme molybdenum cofactor + GTP <=> Guanylyl molybdenum cofactor + Diphosphate (R11581, EC 2.7.7.77). Catalysed by molybdenum cofactor guanylyltransferase: EKD16_11535.
- Chorismate => 4-Amino-4-deoxychorismate. Chorismate + L-Glutamine <=> 4-Amino-4-deoxychorismate + L-Glutamate (R01716, EC 2.6.1.85). Catalysed by para-aminobenzoate synthetase: pabB (EKD16_12440).
- THF-polyglutamate <=> THF-polyglutamate. ATP + THF-polyglutamate(n) + L-Glutamate <=> ADP + Orthophosphate + THF-polyglutamate(n+1) (R04241, EC 6.3.2.17). Catalysed by dihydrofolate synthase / folylpolyglutamate synthase: fgs1, fgs2.
